D-alanine biosynthesis in Bowdeniella nasicola

Class: Amino-acid biosynthesis. Proteins placed by automatic annotation (unreviewed entries).

Sub-pathway: D-alanine from L-alanine
Step 1 of 1: alanine racemase (EC 5.1.1.1). Genes: SAMN02910418_00963 (A0A1H3YRL4), BSZ39_00465 (A0A1Q5Q5E4)
  L-alanine = D-alanine [RHEA:20249]
